Estrogen biosynthesis

Organism: Bos taurus
Source: Reactome R-BTA-193144; GO: estrogen biosynthetic process (GO:0006703)

Inferred computationally, by protein orthology, from the curated human pathway; names of forms and residue numbers follow that pathway's proteins.

References, PMID: 15583024

Parent pathway: Metabolism of steroid hormones

Steps, following the curated links (steps without a link are placed after those that make their inputs):

1. CYP19A1 hydroxylates ANDST to E1
Equation: ANDST + 3 NADPH + 3 O2 + 4 H+ -> HCOOH + 4 H2O + 3 NADP+ + E1 + 4 H+
Takes place in: cytosol
Catalysed by: CYP19A1 [endoplasmic reticulum membrane], steroid hydroxylase activity
Where:
  ANDST = androst-4-ene-3,17-dione
  HCOOH = formate
  E1 = estrone
References, PMID: 2171939, 8076586
Follows, from another pathway: DHA isomerizes to 4-Androstene3,17-dione (in Androgen biosynthesis); CYP17A1 cleaves 17aHPROG to ANDST (in Androgen biosynthesis)
Followed by: step 2

2. HSD17B1 hydrogenates E1 to EST17b
Equation: NADPH + E1 + H+ -> EST17b + NADP+
Takes place in: cytosol
Catalysed by: HSD17B1 dimer, estradiol 17-beta-dehydrogenase [NAD(P)+] activity (EC 1.1.1.62)
Where:
  EST17b = 17beta-estradiol
  HSD17B1 dimer = complex of 2 HSD17B1
References, PMID: 19027824

3. CYP19A1 hydroxylates TEST to EST17b
Equation: TEST + NADPH + O2 + H+ -> EST17b + HCOOH + H2O + NADP+
Takes place in: cytosol
Catalysed by: CYP19A1 [endoplasmic reticulum membrane], steroid hydroxylase activity
Where:
  TEST = testosterone
References, PMID: 2171939, 8076586
Follows, from another pathway: HSD17B3-like proteins reducde ANDST to TEST (in Androgen biosynthesis)
Followed by: step 6, step 4, step 7

4. HSD17B2 oxidises estradiol (EST17b) to estrone (E1)
Equation: EST17b + NADP+ -> NADPH + E1 + H+
Takes place in: cytosol
Catalysed by: HSD17B2 [endoplasmic reticulum membrane], estradiol 17-beta-dehydrogenase [NAD(P)+] activity (EC 1.1.1.62)
References, PMID: 8099587, 9783542, 26230928

5. AKR1B15 reduces EST17b to E1
Equation: EST17b + NADP+ -> E1 + NADPH + H+
Takes place in: mitochondrial matrix
Catalysed by: AKR1B15 (AKR1B10), estradiol 17-beta-dehydrogenase [NAD(P)+] activity (EC 1.1.1.62)
References, PMID: 25577493

6. HSD17B14 tetramer oxidises estradiol (EST17b) to estrone (E1)
Equation: EST17b + NADP+ -> NADPH + E1 + H+
Takes place in: cytosol
Catalysed by: HSD17B14 tetramer, estradiol 17-beta-dehydrogenase [NAD(P)+] activity (EC 1.1.1.62)
Where:
  HSD17B14 tetramer = complex of 4 HSD17B14
References, PMID: 17067289, 22792371

7. HSD17B11 dehydrogenates EST17b to E1
Equation: EST17b + NADP+ -> NADPH + E1 + H+
Takes place in: cytosol
Catalysed by: HSD17B11, estradiol 17-beta-dehydrogenase [NAD(P)+] activity (EC 1.1.1.62)
References, PMID: 12697717

8. CYP19A1 binds Aromatase inhibitors
Equation: CYP19A1 [endoplasmic reticulum membrane] + Aromatase inhibitors [cytosol] -> CYP19A1:Aromatase inhibitors [endoplasmic reticulum membrane]
Where:
  Aromatase inhibitors = any of letrozole, anastrozole, exemestane, aminoglutethimide, testolactone, fadrozole
  letrozole = letrozole [Guide to Pharmacology:5209]
  anastrozole = anastrozole [Guide to Pharmacology:5137]
  exemestane = exemestane [Guide to Pharmacology:7073]
  aminoglutethimide = aminoglutethimide [Guide to Pharmacology:7054]
  testolactone = testolactone [Guide to Pharmacology:7303]
  fadrozole = fadrozole [Guide to Pharmacology:8311]
  CYP19A1:Aromatase inhibitors = complex of CYP19A1, Aromatase inhibitors
References, PMID: 16332571, 11895893, 2149502, 1825337, 21335088, 7336466, 12404296

Participating genes (6): AKR1B10, CYP19A1, HSD17B1, HSD17B11, HSD17B14, HSD17B2